Tricarboxylic acid cycle in Halosaccharopolyspora lacisalsi

Class: Carbohydrate metabolism. Proteins placed by automatic annotation (unreviewed entries).

Sub-pathway: isocitrate from oxaloacetate
Step 1 of 2: citrate synthase (unknown stereospecificity) (EC 2.3.3.16); citrate (Si)-synthase (EC 2.3.3.1). Genes: FHX42_004140 (A0A839E608)
  oxaloacetate + acetyl-CoA + H2O = citrate + CoA + H(+) [RHEA:16845]
Step 2 of 2: aconitate hydratase (EC 4.2.1.3). Genes: FHX42_001804 (A0A839DYA5)
  citrate = D-threo-isocitrate [RHEA:10336]

Sub-pathway: succinyl-CoA from 2-oxoglutarate (dehydrogenase route)
Step 1 of 1: dihydrolipoyllysine-residue succinyltransferase (EC 2.3.1.61); oxoglutarate dehydrogenase (succinyl-transferring) (EC 1.2.4.2). Genes: FHX42_002452 (A0A839E0Z6)
  N(6)-[(R)-dihydrolipoyl]-L-lysyl-[protein] + succinyl-CoA = N(6)-[(R)-S(8)-succinyldihydrolipoyl]-L-lysyl-[protein] + CoA [RHEA:15213]
  N(6)-[(R)-lipoyl]-L-lysyl-[protein] + 2-oxoglutarate + H(+) = N(6)-[(R)-S(8)-succinyldihydrolipoyl]-L-lysyl-[protein] + CO2 [RHEA:12188]

Sub-pathway: succinate from succinyl-CoA (ligase route)
Step 1 of 1: succinate--CoA ligase (ADP-forming) (EC 6.2.1.5); succinate--CoA ligase (GDP-forming) (EC 6.2.1.4). Genes: sucC (FHX42_000055, A0A839DR14), sucD (FHX42_000056, A0A839DTK4)
  succinate + ATP + CoA = succinyl-CoA + ADP + phosphate [RHEA:17661]
  GTP + succinate + CoA = succinyl-CoA + GDP + phosphate [RHEA:22120]

Sub-pathway: fumarate from succinate (eukaryal route)
Step 1 of 1: succinate dehydrogenase (EC 1.3.5.1). Genes: FHX42_000099 (A0A839DP47)
  a quinone + succinate = fumarate + a quinol [RHEA:40523]

Sub-pathway: (S)-malate from fumarate
Step 1 of 1: fumarate hydratase (EC 4.2.1.2). Genes: fumC (FHX42_000215, A0A839DRH7)
  (S)-malate = fumarate + H2O [RHEA:12460]

Not placed at a step:
Other members. Genes: FHX42_004133 (A0A839DZ30)
